Organism: Cereibacter azotoformans. Proteins placed by automatic annotation (unreviewed entries).

Sub-pathway: FAD from FMN
Step 1 of 1: FAD synthase (EC 2.7.7.2); riboflavin kinase (EC 2.7.1.26). Genes: C8J28_103183 (A0A2T5KCC5)
  FMN + ATP + H(+) = FAD + diphosphate [RHEA:17237]
  riboflavin + ATP = FMN + ADP + H(+) [RHEA:14357]

Pathway: FAD biosynthesis (cofactor biosynthesis) in Cereibacter azotoformans.
